Carbon fixation in photosynthetic organisms - Pseudomonas sessilinigenes
KEGG pathway psep00710
Organism: Pseudomonas sessilinigenes (Prokaryotes > Bacteria > other Gammaproteobacteria > Pseudomonas)
The steps and any description are KEGG's general ones. This genome's genes are matched to them by orthology.
Class: Metabolism > Energy metabolism

[Reductive pentose phosphate cycle (Calvin cycle) (module M00165, partly present)]
1) CO2 + D-Ribulose 1,5-bisphosphate => 3-Phospho-D-glycerate. Reaction R00024. No gene is listed for this step.
2) 3-Phospho-D-glycerate => 3-Phospho-D-glyceroyl phosphate. Reaction R01512. No gene is listed for this step.
3) 3-Phospho-D-glyceroyl phosphate => D-Glyceraldehyde 3-phosphate. D-Glyceraldehyde 3-phosphate + Orthophosphate + NAD+ <=> 3-Phospho-D-glyceroyl phosphate + NADH + H+ (R01061, EC 1.2.1.12). Catalysed by glyceraldehyde 3-phosphate dehydrogenase (phosphorylating): C4K39_2058, C4K39_3254.
4) D-Glyceraldehyde 3-phosphate <=> Glycerone phosphate (R01015, EC 5.3.1.1). Catalysed by triosephosphate isomerase (TIM): C4K39_0832.
5) D-Glyceraldehyde 3-phosphate + Glycerone phosphate => D-Fructose 1,6-bisphosphate. D-Fructose 1,6-bisphosphate <=> Glycerone phosphate + D-Glyceraldehyde 3-phosphate (R01068, EC 4.1.2.13). Catalysed by fructose-bisphosphate aldolase, class II: C4K39_3884.
6) D-Fructose 1,6-bisphosphate => D-Fructose 6-phosphate. D-Fructose 1,6-bisphosphate + H2O <=> D-Fructose 6-phosphate + Orthophosphate (R00762, EC 3.1.3.11). Catalysed by fructose-1,6-bisphosphatase I: C4K39_0399.
7) D-Fructose 6-phosphate + D-Glyceraldehyde 3-phosphate <=> D-Erythrose 4-phosphate + D-Xylulose 5-phosphate (R01067, EC 2.2.1.1). Catalysed by transketolase: C4K39_3880.
8) D-Erythrose 4-phosphate + Glycerone phosphate => Sedoheptulose 1,7-bisphosphate. Sedoheptulose 1,7-bisphosphate <=> Glycerone phosphate + D-Erythrose 4-phosphate (R01829, EC 4.1.2.13). Catalysed by fructose-bisphosphate aldolase, class II: C4K39_3884.
9) From the product of step 7: D-Erythrose 4-phosphate + D-Fructose 6-phosphate => Sedoheptulose 7-phosphate + D-Glyceraldehyde 3-phosphate. Sedoheptulose 7-phosphate + D-Glyceraldehyde 3-phosphate <=> D-Erythrose 4-phosphate + D-Fructose 6-phosphate (R08575, EC 2.2.1.2). Catalysed by transaldolase: C4K39_2077.
10) From the product of step 8: Sedoheptulose 1,7-bisphosphate => Sedoheptulose 7-phosphate. Reaction R01845. No gene is listed for this step.
11) Sedoheptulose 7-phosphate + D-Glyceraldehyde 3-phosphate <=> D-Ribose 5-phosphate + D-Xylulose 5-phosphate (R01641, EC 2.2.1.1). Catalysed by transketolase: C4K39_3880.
12) D-Ribose 5-phosphate <=> D-Ribulose 5-phosphate (R01056, EC 5.3.1.6). Catalysed by ribose 5-phosphate isomerase A: C4K39_3756.
13) From the product of step 11: D-Xylulose 5-phosphate => D-Ribulose 5-phosphate. D-Ribulose 5-phosphate <=> D-Xylulose 5-phosphate (R01529, EC 5.1.3.1). Catalysed by ribulose-phosphate 3-epimerase: C4K39_4040.
14) D-Ribulose 5-phosphate => D-Ribulose 1,5-bisphosphate. Reaction R01523. No gene is listed for this step.

[C4-dicarboxylic acid cycle, phosphoenolpyruvate carboxykinase type (module M00170, partly present)]
1) Phosphoenolpyruvate => Oxaloacetate. Orthophosphate + Oxaloacetate <=> H2O + Phosphoenolpyruvate + CO2 (R00345, EC 4.1.1.31). Catalysed by phosphoenolpyruvate carboxylase: C4K39_1149.
2) Oxaloacetate <=> L-Aspartate. Reaction R00355. No gene is listed for this step.
3) L-Aspartate <=> Oxaloacetate. Reaction R00355. No gene is listed for this step.
4) Oxaloacetate => Phosphoenolpyruvate. ATP + Oxaloacetate <=> ADP + Phosphoenolpyruvate + CO2 (R00341, EC 4.1.1.49). Catalysed by phosphoenolpyruvate carboxykinase (ATP): C4K39_0288.

[Further reactions]
* (S)-Malate <=> Pyruvate + CO2. (S)-Malate + NADP+ <=> Pyruvate + CO2 + NADPH + H+ (R00216, EC 1.1.1.40). Catalysed by malate dehydrogenase (oxaloacetate-decarboxylating)(NADP+): C4K39_0447.

[Compounds on the reference map, across all species]
H2O; CO2; Pyruvate; Oxaloacetate; L-Alanine; L-Aspartate; Phosphoenolpyruvate; D-Fructose 6-phosphate; Glycerone phosphate; D-Ribose 5-phosphate; D-Glyceraldehyde 3-phosphate; (S)-Malate; 3-Phospho-D-glycerate; D-Ribulose 5-phosphate; D-Xylulose 5-phosphate; 3-Phospho-D-glyceroyl phosphate; D-Erythrose 4-phosphate; D-Fructose 1,6-bisphosphate; Sedoheptulose 1,7-bisphosphate; D-Ribulose 1,5-bisphosphate; Sedoheptulose 7-phosphate

[Related pathways]
* Glycolysis / Gluconeogenesis; Phenylalanine, tyrosine and tryptophan biosynthesis; Glyoxylate and dicarboxylate metabolism; Other carbon fixation pathways
